XMP biosynthesis via salvage pathway in Sulfitobacter undariae

Class: Purine metabolism. Proteins placed by automatic annotation (unreviewed entries).

Sub-pathway: XMP from xanthine
Step 1 of 1: xanthine phosphoribosyltransferase (EC 2.4.2.22); hypoxanthine phosphoribosyltransferase (EC 2.4.2.8). Genes: gpt (GGR95_001452, A0A7W6E5F2)
  XMP + diphosphate = xanthine + 5-phospho-alpha-D-ribose 1-diphosphate [RHEA:10800]
  GMP + diphosphate = guanine + 5-phospho-alpha-D-ribose 1-diphosphate [RHEA:25424]
  IMP + diphosphate = hypoxanthine + 5-phospho-alpha-D-ribose 1-diphosphate [RHEA:17973]
